Organism: Phaseolus vulgaris

Inferred computationally, by protein orthology, from the curated rice pathway; names of forms and residue numbers follow that pathway's proteins.

Steps (the source gives no order; links and order are inferred where one step's product is used by another):

(1) Expression of PhyB under long day photoperiod
Outputs: LOC137831941
Compartment: nucleoplasm
Positive regulators: Long day Photoperiod
Next: step 2, step 4

(2) Expression of Hd1 under long day photoperiod
Outputs: Homologues of Hd1
Compartment: nucleoplasm
Inhibited by: LOC137831941 | HDR1:OSK4 | COP1 | Hd1:Ghd7
Where:
  Homologues of Hd1 = any of PHAVU_004G046600g, LOC137823361
  HDR1:OSK4 = complex of Ghost homologue of HDR1, Homologues of OSK4
  Homologues of OSK4 = any of LOC137826660, LOC137836930, LOC137826367
  Hd1:Ghd7 = complex of Ghost homologue of Ghd7, Homologues of Hd1
Next: step 3

(3) Formation of OsHAPL1:DTH8:Hd1 regulatory complex
Inputs: LOC137812406 + Homologues of Hd1 + Homologues of OsDrAp2
Outputs: OsHAPL1:DTH8:Hd1
Compartment: nucleoplasm
Where:
  Homologues of OsDrAp2 = any of LOC137818150, LOC137834700
  OsHAPL1:DTH8:Hd1 = complex of LOC137812406, Homologues of Hd1, Homologues of OsDrAp2

(4) Expression of COL13
Outputs: LOC137814703
Compartment: nucleoplasm
Positive regulators: LOC137831941

(5) Expression of IDS1
Outputs: LOC137814422
Compartment: nucleoplasm
Inhibited by: Homologues of HDT701
Where:
  Homologues of HDT701 = any of PHAVU_001G186300g, LOC137819653, HD2B

(6) Formation of EMF2B and VIL2 complex
Inputs: Homologues of EMF2B + VRN5
Outputs: EMF2B:VIL2
Compartment: nucleoplasm
Where:
  Homologues of EMF2B = any of LOC137809935, EMF2
  EMF2B:VIL2 = complex of Homologues of EMF2B, VRN5

Genes (18): COP1, EMF2, HD2B, LOC137809935, LOC137812406, LOC137814422, LOC137814703, LOC137818150, LOC137819653, LOC137823361, LOC137826367, LOC137826660, LOC137831941, LOC137834700, LOC137836930, PHAVU_001G186300g, PHAVU_004G046600g, VRN5

Pathway: Long day regulated expression of florigens
Plant Reactome R-PVU-8934036; GO: inflorescence development (GO:0010229)

Part of: Inflorescence development